Organism: Pseudoramibacter alactolyticus ATCC 23263. Proteins placed by automatic annotation (unreviewed entries).

Sub-pathway: IMP from 5-formamido-1-(5-phospho-D-ribosyl)imidazole-4-carboxamide
Step 1 of 1: IMP cyclohydrolase (EC 3.5.4.10); phosphoribosylaminoimidazolecarboxamide formyltransferase (EC 2.1.2.3). Genes: purH (HMP0721_0261, E6ME28)
  IMP + H2O = 5-formamido-1-(5-phospho-D-ribosyl)imidazole-4-carboxamide [RHEA:18445]
  (6R)-10-formyltetrahydrofolate + 5-amino-1-(5-phospho-beta-D-ribosyl)imidazole-4-carboxamide = 5-formamido-1-(5-phospho-D-ribosyl)imidazole-4-carboxamide + (6S)-5,6,7,8-tetrahydrofolate [RHEA:22192]

Sub-pathway: N(1)-(5-phospho-D-ribosyl)glycinamide from 5-phospho-alpha-D-ribose 1-diphosphate
Step 1 of 2: amidophosphoribosyltransferase (EC 2.4.2.14). Genes: purF (HMP0721_0258, E6ME25), HMP0721_1044 (E6MGB1)
  5-phospho-beta-D-ribosylamine + L-glutamate + diphosphate = 5-phospho-alpha-D-ribose 1-diphosphate + L-glutamine + H2O [RHEA:14905]
Step 2 of 2: phosphoribosylamine--glycine ligase (EC 6.3.4.13). Genes: purD (HMP0721_0262, E6ME29)
  5-phospho-beta-D-ribosylamine + glycine + ATP = N(1)-(5-phospho-beta-D-ribosyl)glycinamide + ADP + phosphate + H(+) [RHEA:17453]

Sub-pathway: N(2)-formyl-N(1)-(5-phospho-D-ribosyl)glycinamide from N(1)-(5-phospho-D-ribosyl)glycinamide (10-formyl THF route)
Step 1 of 1: phosphoribosylglycinamide formyltransferase 1 (EC 2.1.2.2). Genes: purN (HMP0721_0260, E6ME27)
  N(1)-(5-phospho-beta-D-ribosyl)glycinamide + (6R)-10-formyltetrahydrofolate = N(2)-formyl-N(1)-(5-phospho-beta-D-ribosyl)glycinamide + (6S)-5,6,7,8-tetrahydrofolate + H(+) [RHEA:15053]

Sub-pathway: 5-amino-1-(5-phospho-D-ribosyl)imidazole from N(2)-formyl-N(1)-(5-phospho-D-ribosyl)glycinamide
Step 2 of 2: phosphoribosylformylglycinamidine cyclo-ligase (EC 6.3.3.1). Genes: purM (HMP0721_0259, E6ME26)
  2-formamido-N(1)-(5-O-phospho-beta-D-ribosyl)acetamidine + ATP = 5-amino-1-(5-phospho-beta-D-ribosyl)imidazole + ADP + phosphate + H(+) [RHEA:23032]

Sub-pathway: 5-amino-1-(5-phospho-D-ribosyl)imidazole-4-carboxylate from 5-amino-1-(5-phospho-D-ribosyl)imidazole (N5-CAIR route)
Step 2 of 2: 5-(carboxyamino)imidazole ribonucleotide mutase (EC 5.4.99.18). Genes: purE (HMP0721_0257, E6ME24)
  5-carboxyamino-1-(5-phospho-D-ribosyl)imidazole + H(+) = 5-amino-1-(5-phospho-D-ribosyl)imidazole-4-carboxylate [RHEA:13193]

Sub-pathway: 5-amino-1-(5-phospho-D-ribosyl)imidazole-4-carboxamide from 5-amino-1-(5-phospho-D-ribosyl)imidazole-4-carboxylate
Step 1 of 2: phosphoribosylaminoimidazolesuccinocarboxamide synthase (EC 6.3.2.6). Genes: purC (HMP0721_0380, E6MEE7)
  5-amino-1-(5-phospho-D-ribosyl)imidazole-4-carboxylate + L-aspartate + ATP = (2S)-2-[5-amino-1-(5-phospho-beta-D-ribosyl)imidazole-4-carboxamido]succinate + ADP + phosphate + 2 H(+) [RHEA:22628]
Step 2 of 2: adenylosuccinate lyase (EC 4.3.2.2). Genes: purB (HMP0721_1189, E6MGQ6)
  (2S)-2-[5-amino-1-(5-phospho-beta-D-ribosyl)imidazole-4-carboxamido]succinate = 5-amino-1-(5-phospho-beta-D-ribosyl)imidazole-4-carboxamide + fumarate [RHEA:23920]
  N(6)-(1,2-dicarboxyethyl)-AMP = fumarate + AMP [RHEA:16853]

Pathway: IMP biosynthesis via de novo pathway (purine metabolism) in Pseudoramibacter alactolyticus ATCC 23263.
